UMP biosynthesis via de novo pathway in Leptomonas seymouri

Class: Pyrimidine metabolism. Proteins placed by automatic annotation (unreviewed entries).

Sub-pathway: (S)-dihydroorotate from bicarbonate
Step 2 of 3: aspartate carbamoyltransferase (EC 2.1.3.2). Genes: ABL78_6236 (A0A0N1I3N1)
  carbamoyl phosphate + L-aspartate = N-carbamoyl-L-aspartate + phosphate + H(+) [RHEA:20013]

Sub-pathway: UMP from orotate
Step 2 of 2: orotidine-5'-phosphate decarboxylase (EC 4.1.1.23). Genes: ABL78_6237 (A0A0N1I2D6)
  orotidine 5'-phosphate + H(+) = UMP + CO2 [RHEA:11596]

Not placed at a step:
Member: dihydroorotate oxidase (fumarate) (EC 1.3.98.1). Genes: ABL78_6235 (A0A0N1IJ26)
  (S)-dihydroorotate + fumarate = orotate + succinate [RHEA:30059]
